Pathway: MAPK signaling pathway - Onychostoma macrolepis (part 1 of 2)
KEGG pathway omc04010
Organism: Onychostoma macrolepis (Eukaryotes > Animals > Fishes > Cypriniformes)
Derived from the reference map by orthology, which does not show that the pathway is active here.
Class: Environmental Information Processing > Signal transduction

The mitogen-activated protein kinase (MAPK) cascade is a highly conserved module that is involved in various cellular functions, including cell proliferation, differentiation and migration. Mammals express at least four distinctly regulated groups of MAPKs, extracellular signal-related kinases (ERK)-1/2, Jun amino-terminal kinases (JNK1/2/3), p38 proteins (p38alpha/beta/gamma/delta) and ERK5, that are activated by specific MAPKKs: MEK1/2 for ERK1/2, MKK3/6 for the p38, MKK4/7 (JNKK1/2) for the JNKs, and MEK5 for ERK5. Each MAPKK, however, can be activated by more than one MAPKKK, increasing the complexity and diversity of MAPK signalling. Presumably each MAPKKK confers responsiveness to distinct stimuli. For example, activation of ERK1/2 by growth factors depends on the MAPKKK c-Raf, but other MAPKKKs may activate ERK1/2 in response to pro-inflammatory stimuli.

[Interactions and regulation (reference wiring, genes placed by orthology)]
3',5'-Cyclic AMP activates rapgef2a/rapgef2b and prkacbb group (prkacbb, prkacaa, prkacab, prkacba).
rapgef2a/rapgef2b activates hrasa group (hrasa, hrasb, kras, nras, rras, rras2, mrasb, mrasa, zgc:55558).
hrasa group activates braf, raf1a/raf1b and araf.
hrasa group is linked to map3k1 (relation type not given).
araf activates map2k1 and map2k2a/map2k2b by phosphorylation.
map2k2a/map2k2b phosphorylates mapk3/mapk1.
mapk3/mapk1 binds lamtor3.
mapk3/mapk1 phosphorylates maptb/mapta, stmn1b/stmn1a, pla2g4f.2 group (pla2g4f.2, pla2g4f.1, pla2g4aa, pla2g4ab, 131525652 [PLA2G4], 131540116 [PLA2G4], 131540135 [PLA2G4], 131540148 [PLA2G4], 131540717 [PLA2G4], 131540815 [PLA2G4], 131540817 [PLA2G4], 131540818 [PLA2G4], 131541104 [PLA2G4], 131541107 [PLA2G4], 131541377 [PLA2G4]), mknk2a/mknk2b/mknk1, rps6ka1 group (rps6ka1, rps6ka3b, rps6ka3a, rps6ka2, rps6kal), elk1, elk4 and the complex of mycb/myca + max.
lamtor3 binds map2k1 and map2k2a/map2k2b.
map2k1 phosphorylates mapk3/mapk1.
rps6ka1 group phosphorylates atf4b/atf4a.
mknk2a/mknk2b/mknk1 phosphorylates atf4b/atf4a.
raf1a/raf1b phosphorylates map2k1 and map2k2a/map2k2b.
braf phosphorylates map2k1 and map2k2a/map2k2b.
map3k1 phosphorylates chuk/ikbkb/ikbkg, map2k4a/map2k4b, map2k1 and map2k2a/map2k2b.
chuk/ikbkb/ikbkg acts indirectly on nfkb1 group (nfkb1, rela, relb, 131551829 [NFKB2]).
map2k4a/map2k4b binds mapk8ip3, crkl/crk, flna and arrb2b/arrb2a/arrb1.
map2k4a/map2k4b phosphorylates mapk9 group (mapk9, mapk10, mapk8b, mapk8a).
mapk8ip3 binds map3k1.
mapk9 group binds mapk8ip3 and crkl/crk.
mapk9 group phosphorylates jun group (jun, june, fosaa, fosab, si:ch211-153j24.3), jund, elk1 and tp53/131543330 [TP53].
mapk9 group inhibits nfatc1 and nfatc3b/nfatc3a by phosphorylation.
prkacbb group phosphorylates rap1aa/rap1ab/rap1b.
rap1aa/rap1ab/rap1b activates braf.
Diacylglycerol activates prkcab group (prkcab, prkcaa, prkcbb, prkcba, prkcg) and prkacbb group.
prkcab group phosphorylates hrasa group and raf1a/raf1b.
cacna1aa group (cacna1aa, cacna1ab, cacna1bb, cacna1ba, cacna1c, cacna1db, cacna1da, cacna1eb, cacna1ea, cacna1fb, cacna1fa, cacna1g, cacna1ha, cacna1ia, cacna1sa, cacna1sb, cacna2d1a, cacna2d2b, cacna2d2a, cacna2d3a, cacna2d3, cacna2d4b, cacna2d4a, cacnb1, cacnb2a, cacnb3b, cacnb3a, cacnb4b, cacnb4a, cacng1b, cacng1a, cacng2a, cacng2b, cacng3b, cacng3a, cacng4b, cacng4a, cacng5b, cacng5a, cacng6b, cacng6a, cacng7b, cacng7a, cacng8b, cacng8a, 131542155 [CACNA1I], 131524152 [CACNA2D1]) is linked to rasgrf1/rasgrf2b/rasgrf2a and rasgrp4 group (rasgrp4, rasgrp2, rasgrp3, 131544217 [RASGRP2]) via Calcium cation.
rasgrp4 group activates hrasa group.
rasgrf1/rasgrf2b/rasgrf2a activates hrasa group.
egf group (egf, tgfa, fgf1b, fgf1a, fgf2, fgf7, fgf10a, fgf22, fgf6a, fgf6b, fgf5, fgf10b, fgf8b, fgf3, fgf4, fgf20a, fgf17, fgf9, fgf18b, fgf8a, fgf18a, fgf16, fgf20b, fgf19, fgf21, fgf23, ngfa, ngfb, bdnf, ntf3, ins, insb, igf1, igf2b, igf2a, pdgfaa, pdgfbb, pdgfab, pdgfba, pdgfd, pdgfc, csf1a, kitlga, kitlgb, vegfaa, vegfab, pgfb, pgfa, vegfd, vegfc, hgfb, hgfa, angpt1, angpt2b, angpt2a, efna3b, efna1b, efna2a, efna1a, efna3a, efna5a, efna5b, gdnfb, gdnfa, nrtn, 131537713 [INS], 131521184 [ANGPT1], si:dkey-246i14.3, 131549627 [EFNA], 131531130 [NRTN], 131541898 [ARTN], 131552848 [ARTN], 131530877 [PSPN]) activates egfra group (egfra, erbb2, erbb3b, erbb3a, erbb4a, fgfr1a, fgfr1b, fgfr2, fgfr3, fgfr4, nradd, ngfra, ngfrb, ntrk1, ntrk2b, ntrk2a, insrb, insra, igf1ra, igf1rb, pdgfra, pdgfrb, csf1rb, csf1ra, kita, kitb, flt3, flt1, kdrl, flt4, kdr, met, tek, epha2b, epha2a, ret, 131533491 [EGFR], si:ch73-383l1.1, 131547520 [ERBB4]).
gna12a/gng12b/gng12a activates rasa2.
rasa2 inhibits hrasa group.
sos1/sos2 binds grb2b/grb2a.
sos1/sos2 activates hrasa group.
grb2b/grb2a binds egfra group.
nf1a/nf1b inhibits hrasa group.
rasa1a/rasa1b inhibits hrasa group.
ptprr group (ptprr, ptpn5, dusp3b, dusp3a) inhibits mapk3/mapk1 by dephosphorylation.
dusp1 group (dusp1, dusp4, dusp5, dusp8a, dusp16, dusp7, dusp6, dusp10) inhibits mapk3/mapk1 by dephosphorylation.
hspa1b group (hspa1b, hspa8, hsc70, hspa8b, 131537999 [HSPA1_6_8]) inhibits mapk9 group.
ppp3ca group (ppp3ca, ppp3cca, ppp3ccb, ppp3cb, ppp3r1b, ppp3r1a, 131544242 [PPP3C]) dephosphorylates nfatc1 and nfatc3b/nfatc3a.
The complex of srfa/srfb + elk4 + elk1 induces expression of fosaa/fosab/si:ch211-153j24.3.
srfa/srfb binds elk1 and elk4.
rac1b group (rac1b, rac1a, cdc42l, cdc42l2, cdc42, rac2, rac3a, rac3b, 131520971 [RAC1]) activates map3k1 and pak1/pak2b/pak2a.
pak1/pak2b/pak2a phosphorylates map3k2/map3k22/map3k3.
131536340 [MAP4K4]/si:zfos-2326c3.2 phosphorylates map3k1.
map4k3b/map4k3a phosphorylates map3k1.
map3k9/map3k10/map3k21 phosphorylates map2k7.
map2k7 binds mapk8ip3.
map2k7 phosphorylates mapk9 group.
map3k8 phosphorylates map3k14b/map3k14a, chuk/ikbkb/ikbkg, map2k1 and map2k2a/map2k2b.
map3k14b/map3k14a acts indirectly on nfkb1 group.
map3k14b/map3k14a phosphorylates chuk/ikbkb/ikbkg.
ppm1na group (ppm1na, ppm1ab, ppm1nb, ppm1aa) inhibits map2k6, map2k7 and map2k4a/map2k4b by dephosphorylation.
map2k6 phosphorylates mapk12a group (mapk12a, mapk12b, mapk11, mapk13, mapk14a, mapk14b, zgc:171775).
mapk12a group phosphorylates atf2, elk1, tp53/131543330 [TP53], elk4, ddit3, max, mef2cb/mef2ca, mapkapk5, mapkapk2b/mapkapk2a/mapkapk3, rps6ka5/rps6ka4 and cdc25b.
rps6ka5/rps6ka4 phosphorylates atf4b/atf4a.
mapkapk2b/mapkapk2a/mapkapk3 phosphorylates hspb1 and atf4b/atf4a.
mapkapk5 phosphorylates hspb1.
mapk8ip1a/mapk8ip1b/mapk8ip2 binds mapk9 group, map2k7 and 131543822 [MAP3K11].
131543822 [MAP3K11] binds mapk8ip3.
131543822 [MAP3K11] phosphorylates map2k7.
dusp4 group (dusp4, dusp5, dusp8a, dusp16, dusp7, dusp10) inhibits mapk9 group and mapk12a group by dephosphorylation.
mecom inhibits mapk9 group.
tnfa/131526386 [TNF] activates tnfrsf1a.
tnfrsf1a is linked to tradd (relation type not given).
tradd activates traf2b/traf2a/131540710 [TRAF2].
tradd indirectly activates casp3a/casp3b.
casp3a/casp3b activates stk3, pak1/pak2b/pak2a and map3k1.
traf2b/traf2a/131540710 [TRAF2] activates map4k6/map4k2, map3k5/si:ch211-1i11.3, map3k1 and tab1.
tab1 activates map3k7.
map3k7 phosphorylates map3k14b/map3k14a, chuk/ikbkb/ikbkg, map2k6 and nlk1/nlk2.
map3k5/si:ch211-1i11.3 phosphorylates map2k6.
il1b activates zmp:0000000936/il1rl2/131520702 [IL1RAP].
zmp:0000000936/il1rl2/131520702 [IL1RAP] activates myd88.
myd88 activates irak1/irak4.
irak1/irak4 indirectly activates traf6.
traf6 binds tab1.
tgfb1a group (tgfb1a, tgfb1b, tgfb2, tgfb5, tgfb3) activates tgfbr2b group (tgfbr2b, tgfbr2l, tgfbr1a, tgfbr1b).
tgfbr2b group activates daxx.
daxx activates map3k5/si:ch211-1i11.3.
map3k12/map3k13 phosphorylates map2k7.
map3k20a/131542212 [ZAK] phosphorylates map2k7.
akt1 group (akt1, akt2, akt2l, akt3b, akt3a, 131527534 [AKT]) inhibits map3k5/si:ch211-1i11.3 and map2k4a/map2k4b by phosphorylation.
ptprr group inhibits mapk9 group and mapk12a group by dephosphorylation.
gadd45aa group (gadd45aa, gadd45bb, gadd45gb.1, gadd45ab, gadd45ga, gadd45ba) activates map3k4.
map3k4 activates map2k6 by phosphorylation.
tab2 binds traf6.
tab2 activates map3k7.
ecsit binds traf6.
taok1b group (taok1b, taok2a, taok3b, taok3a, taok2b, taok1a) activates map2k6 by phosphorylation.
ppm1bb/ppm1ba inhibits map3k7 by dephosphorylation.
ppp5c inhibits map3k5/si:ch211-1i11.3 by dephosphorylation.
map2k5 phosphorylates mapk7.
mapk7 phosphorylates nr4a1.

[Genes]
nf1a (131520546): neurofibromin isoform X1 [K08052]
pdgfd (131520569): platelet-derived growth factor D isoform X1 [K05450]
131520702: interleukin 1 receptor accessory protein [K04723]
ppp5c (131520745): serine/threonine-protein phosphatase 5 [K04460; EC 3.1.3.16]
relb (131520783): transcription factor RelB isoform X1 [K09253]
tgfb1a (131520886): transforming growth factor, beta 1a [K13375]
131520971: ras-related C3 botulinum toxin substrate 1-like [K04392]
ppm1na (131521017): protein phosphatase, Mg2+/Mn2+ dependent, 1Na (putative) [K04457; EC 3.1.3.16]
131521184: angiopoietin 1 [K05465]
cacng7b (131521207): voltage-dependent calcium channel gamma-7 subunit isoform X1 [K04872]
prkcg (131521212): protein kinase C alpha type isoform X1 [K19663; EC 2.7.11.13]
jund (131521349): transcription factor jun-D [K04449]
nradd (131521472): tumor necrosis factor receptor superfamily member 16 [K02583]
si:ch211-1i11.3 (131521476): mitogen-activated protein kinase kinase kinase 5 [K04426; EC 2.7.11.25]
cdc42l (131521510): cell division cycle 42, like [K04393]
tnfrsf1a (131521555): tumor necrosis factor receptor superfamily member 1A [K03158]
ntrk1 (131521577): high affinity nerve growth factor receptor isoform X1 [K03176; EC 2.7.10.1]
cacng8b (131521585): voltage-dependent calcium channel gamma-4 subunit isoform X1 [K04873]
tgfbr2b (131521750): LOW QUALITY PROTEIN: TGF-beta receptor type-2 [K04388; EC 2.7.11.30]
mycb (131521827): transcriptional regulator Myc-B [K04377]
tgfb2 (131522136): transforming growth factor beta-2 proprotein [K13376]
vegfaa (131522141): vascular endothelial growth factor A-A isoform X1 [K05448]
tgfbr1a (131522286): TGF-beta receptor type-1a [K04674; EC 2.7.11.30]
cacng6b (131522452): uncharacterized protein cacng6b [K04871]
efna3b (131522483): ephrin-A3b isoform X1 [K05462]
si:dkey-246i14.3 (131522530): ephrin-A4 isoform X1 [K05462]
efna1b (131522619): ephrin-A1b [K05462]
stmn1b (131522620): stathmin 1b [K04381]
pla2g4f.2 (131522768): cytosolic phospholipase A2 zeta isoform X1 [K16342; EC 3.1.1.4]
map4k3b (131522924): mitogen-activated protein kinase kinase kinase kinase 3 isoform X1 [K04406; EC 2.7.11.1]
rasgrp3 (131522954): ras guanyl-releasing protein 3 [K12362]
pgfb (131522970): placenta growth factor [K16859]
rps6ka5 (131523014): ribosomal protein S6 kinase alpha-5 [K04445; EC 2.7.11.1]
efna2a (131523017): ephrin-A2 [K05462]
rps6ka1 (131523045): ribosomal protein S6 kinase alpha-1 isoform X1 [K04373; EC 2.7.11.1]
akt1 (131523076): RAC-alpha serine/threonine-protein kinase [K04456; EC 2.7.11.1]
egfra (131523087): epidermal growth factor receptor isoform X1 [K04361; EC 2.7.10.1]
pla2g4f.1 (131523266): cytosolic phospholipase A2 zeta [K16342; EC 3.1.1.4]
fosaa (131523270): protein c-Fos [K04379]
tgfb3 (131523556): LOW QUALITY PROTEIN: transforming growth factor beta-3 proprotein [K13377]
hgfb (131523876): hepatocyte growth factor isoform X1 [K05460]
pak1 (131524117): serine/threonine-protein kinase PAK 1 [K04409; EC 2.7.11.1]
map3k10 (131524139): mitogen-activated protein kinase kinase kinase 10 [K04418; EC 2.7.11.25]
131524152: voltage-dependent calcium channel subunit alpha-2/delta-1 isoform X1 [K04858]
igf1ra (131524230): insulin-like growth factor 1a receptor isoform X1 [K05087; EC 2.7.10.1]
rasgrp4 (131524282): RAS guanyl-releasing protein 4 isoform X1 [K04350]
akt2 (131524297): RAC-beta serine/threonine-protein kinase [K04456; EC 2.7.11.1]
rasa2 (131524327): ras GTPase-activating protein 2 [K08053]
map2k1 (131524475): dual specificity mitogen-activated protein kinase kinase 1 [K04368; EC 2.7.12.2]
fgf7 (131524488): fibroblast growth factor 7 [K04358]
gadd45aa (131524512): growth arrest and DNA-damage-inducible, alpha, a [K04402]
prkacbb (131524516): protein kinase, cAMP-dependent, catalytic, beta b [K04345; EC 2.7.11.11]
rasgrf1 (131524536): ras-specific guanine nucleotide-releasing factor 1 isoform X1 [K04349]
pla2g4aa (131524705): cytosolic phospholipase A2 [K16342; EC 3.1.1.4]
mapk8ip2 (131524731): C-Jun-amino-terminal kinase-interacting protein 2 isoform X1 [K04435]
mapk12a (131524817): mitogen-activated protein kinase 12 isoform X1 [K04441; EC 2.7.11.24]
gadd45bb (131524878): growth arrest and DNA-damage-inducible, beta b [K04402]
cacng7a (131525167): calcium channel, voltage-dependent, gamma subunit 7a [K04872]
efna1a (131525429): ephrin-A1a [K05462]
efna3a (131525430): ephrin-A3 isoform X1 [K05462]
angpt1 (131525456): angiopoietin-1 [K05465]
tnfa (131525460): tumor necrosis factor a (TNF superfamily, member 2) [K03156]
cacna1eb (131525642): voltage-dependent R-type calcium channel subunit alpha-1E [K04852]
131525652: cytosolic phospholipase A2 [K16342; EC 3.1.1.4]
angpt2b (131525741): angiopoietin-2b [K05466]
cacng8a (131525834): calcium channel, voltage-dependent, gamma subunit 8a [K04873]
cacng6a (131525937): calcium channel, voltage-dependent, gamma subunit 6a [K04871]
nfatc1 (131526084): nuclear factor of activated T-cells, cytoplasmic 1 isoform X1 [K04446]
daxx (131526223): death domain-associated protein 6 isoform X1 [K02308]
stk3 (131526345): serine/threonine-protein kinase 3 [K04412]
stmn1a (131526361): stathmin 1a [K04381]
131526386: tumor necrosis factor-like [K03156]
fosab (131526674): v-fos FBJ murine osteosarcoma viral oncogene homolog Ab [K04379]
si:ch211-153j24.3 (131526675): protein c-Fos isoform X1 [K04379]
tab2 (131526712): LOW QUALITY PROTEIN: TGF-beta-activated kinase 1 and MAP3K7-binding protein 2 [K04404]
map3k7 (131526934): mitogen-activated protein kinase kinase kinase 7 isoform X1 [K04427; EC 2.7.11.25]
pgfa (131526972): placenta growth factor [K16859]
map3k5 (131527039): mitogen-activated protein kinase kinase kinase 5 [K04426; EC 2.7.11.25]
pla2g4ab (131527222): cytosolic phospholipase A2 isoform X1 [K16342; EC 3.1.1.4]
max (131527339): protein max isoform X1 [K04453]
kdr (131527360): vascular endothelial growth factor receptor 2 isoform X1 [K05098; EC 2.7.10.1]
faslg (131527369): tumor necrosis factor ligand superfamily member 6 [K04389]
pdgfra (131527390): platelet-derived growth factor receptor alpha [K04363; EC 2.7.10.1]
ppm1ab (131527450): LOW QUALITY PROTEIN: protein phosphatase, Mg2+/Mn2+ dependent, 1Ab [K04457; EC 3.1.3.16]
kita (131527494): mast/stem cell growth factor receptor kita isoform X1 [K05091; EC 2.7.10.1]
131527534: RAC-alpha serine/threonine-protein kinase-like isoform X1 [K04456; EC 2.7.11.1]
dusp10 (131527592): dual specificity protein phosphatase 10 [K20216; EC 3.1.3.16, 3.1.3.48]
jun (131527636): transcription factor AP-1 [K04448]
gadd45gb.1 (131528161): growth arrest and DNA-damage-inducible, gamma b, tandem duplicate 1 [K04402]
dusp4 (131528190): dual specificity protein phosphatase 4 [K04459; EC 3.1.3.16, 3.1.3.48]
mapk9 (131528511): mitogen-activated protein kinase 9 isoform X1 [K04440; EC 2.7.11.24]
mapk10 (131528658): mitogen-activated protein kinase 10 isoform X1 [K04440; EC 2.7.11.24]
ppm1nb (131528699): protein phosphatase, Mg2+/Mn2+ dependent, 1Nb (putative) [K04457; EC 3.1.3.16]
tgfb1b (131528700): transforming growth factor beta-1 proprotein isoform X1 [K13375]
ppp3ca (131528958): serine/threonine-protein phosphatase 2B catalytic subunit alpha isoform isoform X1 [K04348; EC 3.1.3.16]
fgf10a (131529034): fibroblast growth factor 10a [K04358]
fgf1b (131529050): fibroblast growth factor 1b [K18496]
csf1rb (131529073): macrophage colony-stimulating factor 1 receptor [K05090; EC 2.7.10.1]
map4k6 (131529115): mitogen-activated protein kinase kinase kinase kinase 6 isoform X1 [K04414; EC 2.7.11.1]
crkl (131529150): crk-like protein [K04438]
fgfr4 (131529165): fibroblast growth factor receptor 4 [K05095; EC 2.7.10.1]
rasgrp2 (131529312): RAS guanyl-releasing protein 2 [K12361]
efna5a (131529404): ephrin-A5b [K05462]
cacna1bb (131529438): voltage-dependent N-type calcium channel subunit alpha-1B isoform X1 [K04849]
taok1b (131529522): serine/threonine-protein kinase TAO1-B [K04429; EC 2.7.11.1]
dusp5 (131529623): dual specificity protein phosphatase 5 [K04459; EC 3.1.3.16, 3.1.3.48]
mknk2a (131529879): MAP kinase-interacting serine/threonine-protein kinase 2a [K04372; EC 2.7.11.1]
fgf22 (131530048): fibroblast growth factor 22 [K04358]
insrb (131530059): insulin receptor b [K04527; EC 2.7.10.1]
srfa (131530260): serum response factor a isoform X1 [K04378]
map2k2a (131530277): dual specificity mitogen-activated protein kinase kinase 2a [K04369; EC 2.7.12.2]
mrasb (131530324): ras-related protein M-Ras [K07831]
pdgfaa (131530560): platelet-derived growth factor alpha polypeptide a isoform X1 [K04359]
cacna2d2b (131530733): voltage-dependent calcium channel subunit alpha-2/delta-2b isoform X1 [K04859]
pak2b (131530842): serine/threonine-protein kinase PAK 2b isoform X1 [K04410; EC 2.7.11.1]
131530877: persephin [K25416]
131531130: neurturin [K25414]
cacna1sa (131531222): LOW QUALITY PROTEIN: calcium channel, voltage-dependent, L type, alpha 1S subunit, a [K04857]
pdgfba (131531329): platelet-derived growth factor beta polypeptide a [K17386]
cdc42l2 (131531530): cell division cycle 42 like 2 [K04393]
cacnb3b (131531922): LOW QUALITY PROTEIN: voltage-dependent L-type calcium channel subunit beta-4 [K04864]
raf1a (131531944): raf-1 proto-oncogene, serine/threonine kinase a isoform X1 [K04366; EC 2.7.11.1]
flna (131531969): filamin-A [K04437]
epha2b (131532074): ephrin type-A receptor 2 isoform X1 [K05103; EC 2.7.10.1]
ngfa (131532211): neurotrophin-7 isoform X1 [K02582]
cacnb3a (131532216): LOW QUALITY PROTEIN: voltage-dependent L-type calcium channel subunit beta-3a [K04864]
kitb (131532462): KIT proto-oncogene, receptor tyrosine kinase b [K05091; EC 2.7.10.1]
erbb3b (131532475): receptor tyrosine-protein kinase erbB-3b isoform X1 [K05084; EC 2.7.10.1]
zgc:171775 (131532537): STKc_p38 domain-containing protein isoform X1 [K04441; EC 2.7.11.24]
ikbkg (131532646): NF-kappa-B essential modulator isoform X1 [K07210]
nr4a1 (131532651): nuclear receptor subfamily 4 group A member 1 isoform X1 [K04465]
myca (131532794): transcriptional regulator Myc-A [K04377]
flt1 (131532892): vascular endothelial growth factor receptor 1 isoform X1 [K05096; EC 2.7.10.1]
flt3 (131532893): receptor-type tyrosine-protein kinase FLT3 [K05092; EC 2.7.10.1]
map3k22 (131532913): mitogen-activated protein kinase kinase kinase 22 isoform X1 [K04421; EC 2.7.11.25]
map3k14b (131532978): uncharacterized protein LOC131532978 isoform X1 [K04466; EC 2.7.11.25]
myd88 (131533057): myeloid differentiation primary response protein MyD88 [K04729]
tgfbr1b (131533107): TGF-beta receptor type-1b [K04674; EC 2.7.11.30]
rps6ka3b (131533164): ribosomal protein S6 kinase alpha-3 isoform X1 [K04373; EC 2.7.11.1]
131533491: epidermal growth factor receptor-like [K04361; EC 2.7.10.1]
met (131533942): hepatocyte growth factor receptor isoform X1 [K05099; EC 2.7.10.1]
hrasa (131534047): HRas proto-oncogene, GTPase a [K02833]
fgf6a (131534121): fibroblast growth factor 6a [K04358]
cacna2d4b (131534182): voltage-dependent calcium channel subunit alpha-2/delta-4 [K04861]
irak4 (131534196): LOW QUALITY PROTEIN: interleukin-1 receptor-associated kinase 4 [K04733; EC 2.7.11.1]
kras (131534236): GTPase KRas isoform X1 [K07827]
dusp8a (131534250): dual specificity protein phosphatase 8 isoform X1 [K04459; EC 3.1.3.16, 3.1.3.48]
igf2b (131534262): insulin-like growth factor 2b [K13769]
nfatc3b (131534292): LOW QUALITY PROTEIN: nuclear factor of activated T-cells, cytoplasmic 3 [K17333]
dusp6 (131534903): dual specificity protein phosphatase 6 [K21946; EC 3.1.3.16, 3.1.3.48]
kitlga (131534917): kit ligand a isoform X1 [K05461]
mapk8ip1a (131534954): C-Jun-amino-terminal kinase-interacting protein 1a [K04434]
cacna1ia (131535921): voltage-dependent T-type calcium channel subunit alpha-1I isoform X1 [K04856]
prkcab (131535943): protein kinase C alpha type isoform X1 [K02677; EC 2.7.11.13]
cacng5b (131535945): voltage-dependent calcium channel gamma-5 subunit isoform X1 [K04870]
fgf21 (131535991): fibroblast growth factor 21 [K22429]
mapk3 (131536056): mitogen-activated protein kinase 3 [K04371; EC 2.7.11.24]
prkacaa (131536154): LOW QUALITY PROTEIN: protein kinase, cAMP-dependent, catalytic, alpha, genome duplicate a [K04345; EC 2.7.11.11]
pdgfbb (131536183): uncharacterized protein pdgfbb [K04359]
map3k14a (131536187): mitogen-activated protein kinase kinase kinase 14 isoform X1 [K04466; EC 2.7.11.25]
taok2a (131536221): serine/threonine-protein kinase TAO2 isoform X1 [K04429; EC 2.7.11.1]
nlk1 (131536236): nemo-like kinase, type 1 [K04468; EC 2.7.11.24]
ngfra (131536243): tumor necrosis factor receptor superfamily member 16 [K02583]
dusp3b (131536267): dual specificity protein phosphatase 3b isoform X1 [K17614; EC 3.1.3.16, 3.1.3.48]
cacnb1 (131536337): voltage-dependent L-type calcium channel subunit beta-1 isoform X1 [K04862]
131536340: mitogen-activated protein kinase kinase kinase kinase 4-like isoform X1 [K04407; EC 2.7.11.1]
prkcbb (131536620): protein kinase C beta type isoform X1 [K19662; EC 2.7.11.13]
rac1b (131536680): ras-related C3 botulinum toxin substrate 1b [K04392]
zgc:55558 (131536821): GTPase KRas isoform X1 [K07827]
cacna1ha (131536840): LOW QUALITY PROTEIN: voltage-dependent T-type calcium channel subunit alpha-1H [K04855]
rac2 (131536939): ras-related C3 botulinum toxin substrate 2 [K07860]
cacng4b (131536998): calcium channel, voltage-dependent, gamma subunit 4b [K04869]
